One subsystem of EMBL GEMs Deinococcus deserti VCD115, a genome-scale metabolic model of Deinococcus deserti VCD115: 12 reactions and 14 genes.
The model file names no subsystems; reactions are grouped by the subsystem or pathway that their identifiers have in BiGG, VMH, KEGG or MetaCyc, so a group may be only a fragment of its pathway.

- L-Aspartate + ATP <-> 4-Phospho-L-aspartate + ADP in the cytosol. Aspartate kinase (EC 2.7.2.4), encoded by WP_012693171.1.
- L-Aspartate 4-semialdehyde + NADP+ + Phosphate <-> 4-Phospho-L-aspartate + H+ + NADPH in the cytosol. Aspartate-semialdehyde dehydrogenase (EC 1.2.1.11), encoded by WP_012693661.1.
- L-Allo-threonine + NADP+ <-> L-2-Amino-3-oxobutanoate + H+ + NADPH in the cytosol. L-allo-threonine dehydrogenase (EC 1.1.1.381), encoded by WP_012694871.1.
- L-Homoserine + NADP+ <-> L-Aspartate 4-semialdehyde + H+ + NADPH in the cytosol. Homoserine dehydrogenase (NADPH) (EC 1.1.1.3), encoded by WP_012693680.1.
- L-Aspartate 4-semialdehyde + Pyruvate -> 2,3-Dihydrodipicolinate + H+ + 2 H2O in the cytosol. Dihydrodipicolinate synthase, encoded by WP_012694552.1 or WP_012694789.1 or WP_012694925.1.
- ATP + L-Homoserine -> ADP + H+ + O-Phospho-L-homoserine in the cytosol. Homoserine kinase (EC 2.7.1.39), encoded by WP_041227307.1.
- H2O + O-Phospho-L-homoserine -> Phosphate + L-Threonine in the cytosol. Threonine synthase (EC 4.2.3.1), encoded by WP_012692054.1.
- H2O + N-Succinyl-LL-2,6-diaminoheptanedioate -> LL-2,6-Diaminoheptanedioate + Succinate in the cytosol. Succinyl-diaminopimelate desuccinylase (EC 3.5.1.18), encoded by WP_012693904.1 or WP_012694760.1.
- LL-2,6-Diaminoheptanedioate <-> Meso-2,6-Diaminoheptanedioate in the cytosol. Diaminopimelate epimerase (EC 5.1.1.7), no gene assigned.
- Meso-2,6-Diaminoheptanedioate + H+ -> CO2 + L-Lysine in the cytosol. Diaminopimelate decarboxylase (EC 4.1.1.20), encoded by WP_012693327.1 or WP_012694338.1.
- 2-Oxoglutarate + N-Succinyl-LL-2,6-diaminoheptanedioate <-> L-Glutamate + N-Succinyl-2-L-amino-6-oxoheptanedioate in the cytosol. Succinyldiaminopimelate transaminase (EC 2.6.1.17), encoded by WP_012692564.1.
- H2O + Succinyl-CoA + 2,3,4,5-Tetrahydrodipicolinate -> CoA + N-Succinyl-2-L-amino-6-oxoheptanedioate in the cytosol. Tetrahydrodipicolinate succinylase (EC 2.3.1.117), no gene assigned.

Genes: WP_012693661.1, WP_012693171.1, WP_012694871.1, WP_012693327.1, WP_012694338.1, WP_012694552.1, WP_012694789.1, WP_012694925.1, WP_012693680.1, WP_041227307.1, WP_012693904.1, WP_012694760.1, WP_012692564.1, WP_012692054.1

Subsystem: Threonine and Lysine Metabolism